MapMan bin: RNA biosynthesis > transcriptional regulation > transcription factor (TCX/CPP)
Species: Brassica oleracea
Database: MapMan bin assignment (PLAZA 5.0)
Identifier: 15.5.9
Parent bin: RNA biosynthesis > transcriptional regulation

Genes assigned to this bin (17):
BolC1t01016H, BolC1t02766H, BolC1t04111H, BolC1t04780H, BolC2t11998H, BolC3t14513H, BolC3t14535H, BolC3t16408H, BolC3t17538H, BolC3t17540H, BolC5t32774H, BolC5t32775H, BolC7t40539H, BolC7t44744H, BolC7t46135H, BolC8t48779H, BolC9t53591H
